GMP biosynthesis in Anaerovirgula multivorans

Class: Purine metabolism. Proteins placed by automatic annotation (unreviewed entries).

Sub-pathway: GMP from XMP (L-Gln route)
Step 1 of 1: GMP synthase (glutamine-hydrolyzing) (EC 6.3.5.2). Genes: guaA (SAMN05446037_102326, A0A239HQ72)
  XMP + L-glutamine + ATP + H2O = GMP + L-glutamate + AMP + diphosphate + 2 H(+) [RHEA:11680]
